Isopentenyl diphosphate biosynthesis via DXP pathway in Acidaminococcus intestini RyC-MR95

Class: Isoprenoid biosynthesis. Proteins placed by automatic annotation (unreviewed entries).

Sub-pathway: isopentenyl diphosphate from 1-deoxy-D-xylulose 5-phosphate
Step 1 of 6: 1-deoxy-D-xylulose-5-phosphate reductoisomerase (EC 1.1.1.267). Genes: dxr (Acin_1608, G4Q317)
  2-C-methyl-D-erythritol 4-phosphate + NADP(+) = 1-deoxy-D-xylulose 5-phosphate + NADPH + H(+) [RHEA:13717]
Step 2 of 6: 2-C-methyl-D-erythritol 4-phosphate cytidylyltransferase (EC 2.7.7.60). Genes: ispD (Acin_0997, G4Q6S6)
  2-C-methyl-D-erythritol 4-phosphate + CTP + H(+) = 4-CDP-2-C-methyl-D-erythritol + diphosphate [RHEA:13429]
Step 3 of 6: 4-(cytidine 5'-diphospho)-2-C-methyl-D-erythritol kinase (EC 2.7.1.148). Genes: ispE (Acin_0536, G4Q3Q3)
  4-CDP-2-C-methyl-D-erythritol + ATP = 4-CDP-2-C-methyl-D-erythritol 2-phosphate + ADP + H(+) [RHEA:18437]
Step 4 of 6: 2-C-methyl-D-erythritol 2,4-cyclodiphosphate synthase (EC 4.6.1.12); 2-C-methyl-D-erythritol 4-phosphate cytidylyltransferase (EC 2.7.7.60). Genes: ispF (Acin_0957, G4Q685)
  4-CDP-2-C-methyl-D-erythritol 2-phosphate = 2-C-methyl-D-erythritol 2,4-cyclic diphosphate + CMP [RHEA:23864]
  2-C-methyl-D-erythritol 4-phosphate + CTP + H(+) = 4-CDP-2-C-methyl-D-erythritol + diphosphate [RHEA:13429]
Step 5 of 6: (E)-4-hydroxy-3-methylbut-2-enyl-diphosphate synthase (flavodoxin) (EC 1.17.7.3). Genes: gcpE (Acin_1606, G4Q315)
  (2E)-4-hydroxy-3-methylbut-2-enyl diphosphate + oxidized [flavodoxin] + H2O + 2 H(+) = 2-C-methyl-D-erythritol 2,4-cyclic diphosphate + reduced [flavodoxin] [RHEA:43604]
